# Ubiquinone and other terpenoid-quinone biosynthesis - Candida dubliniensis
KEGG pathway cdu00130
Organism: Candida dubliniensis (Eukaryotes > Fungi > Ascomycetes > Pichiomycetes)
Derived from the reference map by orthology, which does not show that the pathway is active here.
Class: Metabolism > Metabolism of cofactors and vitamins

Ubiquinone (UQ), also called coenzyme Q, and plastoquinone (PQ) are electron carriers in oxidative phosphorylation and photosynthesis, respectively. The quinoid nucleus of ubiquinone is derived from the shikimate pathway; 4-hydroxybenzoate is directly formed from chorismate in bacteria, while it can be formed from either chorismate or tyrosine in yeast. The following biosynthesis of terpenoid moiety involves reactions of prenylation, decarboxylation, and three hydroxylations alternating with three methylations. The order of these reactions are somewhat different between bacteria and yeast. Phylloquinone (vitamin K1), menaquinone (vitamin K2), and tocopherol (vitamin E) are fat-soluble vitamins. Phylloquinone is a compound present in all photosynthetic plants serving as a cofactor for photosystem I-mediated electron transport. Menaquinone is an obligatory component of the electron-transfer pathway in bacteria.

Ubiquinone biosynthesis, eukaryotes, 4-hydroxybenzoate + polyprenyl-PP => ubiquinone (module M00128, complete in this genome)
(1) 4-Hydroxybenzoate + all-trans-Polyprenyl diphosphate => 4-Hydroxy-3-polyprenylbenzoate. all-trans-Polyprenyl diphosphate + 4-Hydroxybenzoate <=> 4-Hydroxy-3-polyprenylbenzoate + Diphosphate (R05000, EC 2.5.1.39). Catalysed by 4-hydroxybenzoate polyprenyltransferase: CD36_35410.
(2) 4-Hydroxy-3-polyprenylbenzoate => 3,4-Dihydroxy-5-polyprenylbenzoate. 4-Hydroxy-3-polyprenylbenzoate + 2 Reduced [2Fe-2S] ferredoxin + Oxygen + 2 H+ <=> 3,4-Dihydroxy-5-polyprenylbenzoate + 2 Oxidized [2Fe-2S] ferredoxin + H2O (R08770, EC 1.14.15.45). Catalysed by 4-hydroxy-3-polyprenylbenzoate 5-hydroxylase / 2-methoxy-6-polyprenylphenol 4-hydroxylase: CD36_03340.
(3) 3,4-Dihydroxy-5-polyprenylbenzoate => 3-Methoxy-4-hydroxy-5-polyprenylbenzoate. 3,4-Dihydroxy-5-polyprenylbenzoate + S-Adenosyl-L-methionine <=> 3-Methoxy-4-hydroxy-5-polyprenylbenzoate + S-Adenosyl-L-homocysteine (R08771, EC 2.1.1.114). Catalysed by polyprenyldihydroxybenzoate methyltransferase / 3-demethylubiquinol 3-O-methyltransferase: CD36_61970.
(4) 3-Methoxy-4-hydroxy-5-polyprenylbenzoate => 2-Polyprenyl-6-methoxyphenol. 3-Methoxy-4-hydroxy-5-polyprenylbenzoate <=> 2-Polyprenyl-6-methoxyphenol + CO2 (R08772, EC 4.1.1.130). Catalysed by 4-hydroxy-3-methoxy-5-polyprenylbenzoate decarboxylase: CD36_02960.
(5) 2-Polyprenyl-6-methoxyphenol => 2-Methoxy-6-all-trans-polyprenyl-1,4-benzoquinol. 2-Polyprenyl-6-methoxyphenol + 2 Reduced [2Fe-2S] ferredoxin + Oxygen + 2 H+ <=> 2-Methoxy-6-all-trans-polyprenyl-1,4-benzoquinol + 2 Oxidized [2Fe-2S] ferredoxin + H2O (R13426, EC 1.14.15.46). Catalysed by 4-hydroxy-3-polyprenylbenzoate 5-hydroxylase / 2-methoxy-6-polyprenylphenol 4-hydroxylase: CD36_03340.
(6) 2-Methoxy-6-all-trans-polyprenyl-1,4-benzoquinol => 5-Methoxy-2-methyl-3-(all-trans-polyprenyl)benzene-1,4-diol. S-Adenosyl-L-methionine + 2-Methoxy-6-all-trans-polyprenyl-1,4-benzoquinol <=> S-Adenosyl-L-homocysteine + 5-Methoxy-2-methyl-3-(all-trans-polyprenyl)benzene-1,4-diol (R09737, EC 2.1.1.201). Catalysed by 2-methoxy-6-polyprenyl-1,4-benzoquinol methylase: CD36_19930.
(7) 5-Methoxy-2-methyl-3-(all-trans-polyprenyl)benzene-1,4-diol <=> 2-Polyprenyl-3-methyl-6-methoxy-1,4-benzoquinone. Reaction R13456. No gene is listed for this step.
(8) 2-Polyprenyl-3-methyl-6-methoxy-1,4-benzoquinone => 2-Polyprenyl-3-methyl-5-hydroxy-6-methoxy-1,4-benzoquinone. Reaction R13408. No gene is listed for this step.
(9) 2-Polyprenyl-3-methyl-5-hydroxy-6-methoxy-1,4-benzoquinone <=> Ubiquinone. 2-Polyprenyl-3-methyl-5-hydroxy-6-methoxy-1,4-benzoquinone + S-Adenosyl-L-methionine <=> Ubiquinone + S-Adenosyl-L-homocysteine (R08781, EC 2.1.1.64). Catalysed by polyprenyldihydroxybenzoate methyltransferase / 3-demethylubiquinol 3-O-methyltransferase: CD36_61970.

Further reactions
* 4-Hydroxy-3-polyprenylbenzoate => 2-Polyprenylphenol. 2-Polyprenylphenol + CO2 <=> 4-Hydroxy-3-polyprenylbenzoate (R04985, EC 4.1.1.98). Catalysed by flavin prenyltransferase: CD36_64170.
* 5-Methoxy-2-methyl-3-(all-trans-polyprenyl)benzene-1,4-diol => 3-Demethylubiquinol. 5-Methoxy-2-methyl-3-(all-trans-polyprenyl)benzene-1,4-diol + Reduced acceptor + Oxygen <=> 3-Demethylubiquinol + Acceptor + H2O (R12067, EC 1.14.99.60). Catalysed by 3-demethoxyubiquinol 3-hydroxylase: CD36_51040.
* Phylloquinone => Phylloquinol. Phylloquinone + NADH + H+ <=> Phylloquinol + NAD+ (R03816, EC 1.6.5.2). Catalysed by NAD(P)H dehydrogenase (quinone): CD36_30720, CD36_22770, CD36_21170, CD36_30710.
* Links 2-Polyprenyl-3-methyl-6-methoxy-1,4-benzoquinone and 2-Polyprenyl-3-methyl-5-hydroxy-6-methoxy-1,4-benzoquinone. 2-Polyprenyl-3-methyl-6-methoxy-1,4-benzoquinone + Reduced acceptor + Oxygen <=> 2-Polyprenyl-3-methyl-5-hydroxy-6-methoxy-1,4-benzoquinone + Acceptor + H2O (R08775, EC 1.14.13.-). Catalysed by 3-demethoxyubiquinol 3-hydroxylase: CD36_51040.
* Menaquinone => Menaquinol. Menaquinone + H+ + NADH <=> Menaquinol + NAD+ (R02964, EC 1.6.5.2). Catalysed by NAD(P)H dehydrogenase (quinone): CD36_30720, CD36_22770, CD36_21170, CD36_30710.
* L-Tyrosine => 3-(4-Hydroxyphenyl)pyruvate. L-Tyrosine + 2-Oxoglutarate <=> 3-(4-Hydroxyphenyl)pyruvate + L-Glutamate (R00734, EC 2.6.1.5, 2.6.1.57). Catalysed by aromatic amino acid aminotransferase I / 2-aminoadipate transaminase: CD36_15310.
* 3-(4-Hydroxyphenyl)pyruvate => Homogentisate. 3-(4-Hydroxyphenyl)pyruvate + Oxygen <=> Homogentisate + CO2 (R02521, EC 1.13.11.27). Catalysed by 4-hydroxyphenylpyruvate dioxygenase: CD36_20740.
* 2-Hexaprenyl-3-methyl-5-hydroxy-6-methoxy-1,4-benzoquinone => Ubiquinone. 2-Hexaprenyl-3-methyl-5-hydroxy-6-methoxy-1,4-benzoquinone + S-Adenosyl-L-methionine <=> Ubiquinone-6 + S-Adenosyl-L-homocysteine (R02175, EC 2.1.1.64). Catalysed by polyprenyldihydroxybenzoate methyltransferase / 3-demethylubiquinol 3-O-methyltransferase: CD36_61970.
* S-Adenosyl-L-methionine + 3-Demethylubiquinone-9 <=> S-Adenosyl-L-homocysteine + Ubiquinone-9 (R07235, EC 2.1.1.64). Catalysed by polyprenyldihydroxybenzoate methyltransferase / 3-demethylubiquinol 3-O-methyltransferase: CD36_61970.
* 2-Polyprenyl-6-methoxyphenol + Oxygen <=> 2-Polyprenyl-6-methoxy-1,4-benzoquinone + H2O (R08773, EC 1.14.13.-). Catalysed by 4-hydroxy-3-polyprenylbenzoate 5-hydroxylase / 2-methoxy-6-polyprenylphenol 4-hydroxylase: CD36_03340.
* 2-Polyprenyl-6-methoxy-1,4-benzoquinone + S-Adenosyl-L-methionine <=> 2-Polyprenyl-3-methyl-6-methoxy-1,4-benzoquinone + S-Adenosyl-L-homocysteine (R08774). Catalysed by 2-methoxy-6-polyprenyl-1,4-benzoquinol methylase: CD36_19930.

Modules complete in this genome
* Ubiquinone biosynthesis, eukaryotes, 4-hydroxybenzoate + polyprenyl-PP => ubiquinone (M00128)
